L-threonine degradation via oxydo-reductase pathway in Streptomyces caeruleatus

Class: Amino-acid degradation. Proteins placed by automatic annotation (unreviewed entries).

Sub-pathway: glycine from L-threonine
Step 1 of 2: L-threonine 3-dehydrogenase (EC 1.1.1.103). Genes: tdh (AQJ67_02290, A0A101U8R3)
  L-threonine + NAD(+) = (2S)-2-amino-3-oxobutanoate + NADH + H(+) [RHEA:13161]
Step 2 of 2: glycine C-acetyltransferase (EC 2.3.1.29). Genes: kbl (AQJ67_02285, A0A101U8R5)
  glycine + acetyl-CoA = (2S)-2-amino-3-oxobutanoate + CoA [RHEA:20736]
